Propanoyl-CoA degradation in Roseateles toxinivorans

Class: Metabolic intermediate metabolism. Proteins placed by automatic annotation (unreviewed entries).

Sub-pathway: succinyl-CoA from propanoyl-CoA
Step 1 of 3: propionyl-CoA carboxylase (EC 6.4.1.3). Genes: DES47_1011144 (A0A4R6QV33)
  propanoyl-CoA + hydrogencarbonate + ATP = (S)-methylmalonyl-CoA + ADP + phosphate + H(+) [RHEA:23720]
  butanoyl-CoA + hydrogencarbonate + ATP = (2S)-ethylmalonyl-CoA + ADP + phosphate + H(+) [RHEA:59520]
